Coenzyme A biosynthesis in Bellilinea caldifistulae

Class: Cofactor biosynthesis. Proteins placed by automatic annotation (unreviewed entries).

Sub-pathway: CoA from (R)-pantothenate
Step 1 of 5: pantothenate kinase (EC 2.7.1.33). Genes: coaX (AC812_11520, A0A0P6WW09)
  (R)-pantothenate + ATP = (R)-4'-phosphopantothenate + ADP + H(+) [RHEA:16373]
Step 4 of 5: pantetheine-phosphate adenylyltransferase (EC 2.7.7.3). Genes: coaD (AC812_11095, A0A0P6X245)
  (R)-4'-phosphopantetheine + ATP + H(+) = 3'-dephospho-CoA + diphosphate [RHEA:19801]
